LPS lipid A biosynthesis in Streptomyces cyaneogriseus subsp. noncyanogenus

Class: Bacterial outer membrane biogenesis. Proteins placed by automatic annotation (unreviewed entries).

Member: glucosamine-1-phosphate N-acetyltransferase (EC 2.3.1.157); UDP-N-acetylglucosamine diphosphorylase (EC 2.7.7.23). Genes: glmU (TU94_13690, A0A0C5GDL0)
  alpha-D-glucosamine 1-phosphate + acetyl-CoA = N-acetyl-alpha-D-glucosamine 1-phosphate + CoA + H(+) [RHEA:13725]
  N-acetyl-alpha-D-glucosamine 1-phosphate + UTP + H(+) = UDP-N-acetyl-alpha-D-glucosamine + diphosphate [RHEA:13509]
